Cholesterol metabolism in Neolamprologus brichardi

Class: Steroid metabolism. Proteins placed by automatic annotation (unreviewed entries).

Member: glucosylceramidase (EC 3.2.1.45); galactosylceramidase (EC 3.2.1.46). Genes: ENSNBRG00000003782.1 (A0A3Q4GE16)
  a beta-D-glucosyl-(1<->1')-N-acylsphing-4-enine + H2O = an N-acylsphing-4-enine + D-glucose [RHEA:13269]
  a beta-D-glucosyl-(1<->1')-N-acylsphing-4-enine + cholesterol = cholesteryl 3-beta-D-glucoside + an N-acylsphing-4-enine [RHEA:58264]
  a beta-D-galactosyl-(1<->1')-N-acylsphing-4-enine + H2O = D-galactose + an N-acylsphing-4-enine [RHEA:14297]
  cholesteryl 3-beta-D-glucoside + H2O = cholesterol + D-glucose [RHEA:11956]
  1-(beta-D-galactosyl)-N-dodecanoylsphing-4-enine + cholesterol = cholesteryl 3-beta-D-galactoside + N-dodecanoylsphing-4-enine [RHEA:70255]
  a beta-D-galactosyl-(1<->1')-N-acylsphing-4-enine + cholesterol = cholesteryl 3-beta-D-galactoside + an N-acylsphing-4-enine [RHEA:70235]
  beta-D-glucosyl-N-(9Z-octadecenoyl)-sphing-4E-enine + cholesterol = N-(9Z-octadecenoyl)-sphing-4-enine + cholesteryl 3-beta-D-glucoside [RHEA:58324]
  beta-D-glucosyl-N-octanoylsphing-4E-enine + cholesterol = N-octanoylsphing-4-enine + cholesteryl 3-beta-D-glucoside [RHEA:70303]
  beta-D-glucosyl-(1<->1')-N-(15Z-tetracosenoyl)-sphing-4-enine + cholesterol = N-(15Z-tetracosenoyl)-sphing-4-enine + cholesteryl 3-beta-D-glucoside [RHEA:70315]
  beta-D-glucosyl-N-dodecanoylsphing-4-enine + cholesterol = N-dodecanoylsphing-4-enine + cholesteryl 3-beta-D-glucoside [RHEA:70307]
  a beta-D-xylosyl-(1<->1')-N-acylsphing-4-enine + cholesterol = cholesteryl 3-beta-D-xyloside + an N-acylsphing-4-enine [RHEA:70239]
  beta-D-xylosyl-(1<->1')-N-(9Z-octadecenoyl)-sphing-4-enine + cholesterol = cholesteryl 3-beta-D-xyloside + N-(9Z-octadecenoyl)-sphing-4-enine [RHEA:70251]
  beta-D-glucosyl-(1<->1)-N-octadecanoylsphing-4-enine + cholesterol = cholesteryl 3-beta-D-glucoside + N-octadecanoylsphing-4-enine [RHEA:70311]
Member: glucosylceramidase (EC 3.2.1.45); galactosylceramidase (EC 3.2.1.46). Genes: ENSNBRG00000003782.1 (A0A3Q4G8W1)
  a beta-D-glucosyl-(1<->1')-N-acylsphing-4-enine + H2O = an N-acylsphing-4-enine + D-glucose [RHEA:13269]
  1-(beta-D-galactosyl)-N-dodecanoylsphing-4-enine + cholesterol = cholesteryl 3-beta-D-galactoside + N-dodecanoylsphing-4-enine [RHEA:70255]
  a beta-D-galactosyl-(1<->1')-N-acylsphing-4-enine + cholesterol = cholesteryl 3-beta-D-galactoside + an N-acylsphing-4-enine [RHEA:70235]
  cholesteryl 3-beta-D-glucoside + H2O = cholesterol + D-glucose [RHEA:11956]
  a beta-D-galactosyl-(1<->1')-N-acylsphing-4-enine + H2O = D-galactose + an N-acylsphing-4-enine [RHEA:14297]
  a beta-D-glucosyl-(1<->1')-N-acylsphing-4-enine + cholesterol = cholesteryl 3-beta-D-glucoside + an N-acylsphing-4-enine [RHEA:58264]
  beta-D-glucosyl-N-(9Z-octadecenoyl)-sphing-4E-enine + cholesterol = N-(9Z-octadecenoyl)-sphing-4-enine + cholesteryl 3-beta-D-glucoside [RHEA:58324]
  beta-D-glucosyl-N-dodecanoylsphing-4-enine + cholesterol = N-dodecanoylsphing-4-enine + cholesteryl 3-beta-D-glucoside [RHEA:70307]
  beta-D-glucosyl-N-octanoylsphing-4E-enine + cholesterol = N-octanoylsphing-4-enine + cholesteryl 3-beta-D-glucoside [RHEA:70303]
  beta-D-glucosyl-(1<->1')-N-(15Z-tetracosenoyl)-sphing-4-enine + cholesterol = N-(15Z-tetracosenoyl)-sphing-4-enine + cholesteryl 3-beta-D-glucoside [RHEA:70315]
  a beta-D-xylosyl-(1<->1')-N-acylsphing-4-enine + cholesterol = cholesteryl 3-beta-D-xyloside + an N-acylsphing-4-enine [RHEA:70239]
  beta-D-xylosyl-(1<->1')-N-(9Z-octadecenoyl)-sphing-4-enine + cholesterol = cholesteryl 3-beta-D-xyloside + N-(9Z-octadecenoyl)-sphing-4-enine [RHEA:70251]
  beta-D-glucosyl-(1<->1)-N-octadecanoylsphing-4-enine + cholesterol = cholesteryl 3-beta-D-glucoside + N-octadecanoylsphing-4-enine [RHEA:70311]
Member. Genes: ENSNBRG00000014180.1 (A0A3Q4H6N4), ENSNBRG00000017313.1 (A0A3Q4HKQ6)
  cholesterol(in) = cholesterol(out) [RHEA:39747]
Member: adrenodoxin-NADP(+) reductase (EC 1.18.1.6). Genes: ENSNBRG00000014334.1 (A0A3Q4MSY0)
  2 reduced [adrenodoxin] + NADP(+) + H(+) = 2 oxidized [adrenodoxin] + NADPH [RHEA:42312]
Member: galactosylceramidase (EC 3.2.1.46); glucosylceramidase (EC 3.2.1.45). Genes: ENSNBRG00000003782.1 (A0A3Q4G8X5)
  beta-D-glucosyl-N-(9Z-octadecenoyl)-sphing-4E-enine + cholesterol = N-(9Z-octadecenoyl)-sphing-4-enine + cholesteryl 3-beta-D-glucoside [RHEA:58324]
  a beta-D-galactosyl-(1<->1')-N-acylsphing-4-enine + cholesterol = cholesteryl 3-beta-D-galactoside + an N-acylsphing-4-enine [RHEA:70235]
  a beta-D-glucosyl-(1<->1')-N-acylsphing-4-enine + cholesterol = cholesteryl 3-beta-D-glucoside + an N-acylsphing-4-enine [RHEA:58264]
  a beta-D-galactosyl-(1<->1')-N-acylsphing-4-enine + H2O = D-galactose + an N-acylsphing-4-enine [RHEA:14297]
  cholesteryl 3-beta-D-glucoside + H2O = cholesterol + D-glucose [RHEA:11956]
  1-(beta-D-galactosyl)-N-dodecanoylsphing-4-enine + cholesterol = cholesteryl 3-beta-D-galactoside + N-dodecanoylsphing-4-enine [RHEA:70255]
  a beta-D-glucosyl-(1<->1')-N-acylsphing-4-enine + H2O = an N-acylsphing-4-enine + D-glucose [RHEA:13269]
  beta-D-glucosyl-(1<->1)-N-octadecanoylsphing-4-enine + cholesterol = cholesteryl 3-beta-D-glucoside + N-octadecanoylsphing-4-enine [RHEA:70311]
  beta-D-xylosyl-(1<->1')-N-(9Z-octadecenoyl)-sphing-4-enine + cholesterol = cholesteryl 3-beta-D-xyloside + N-(9Z-octadecenoyl)-sphing-4-enine [RHEA:70251]
  beta-D-glucosyl-N-dodecanoylsphing-4-enine + cholesterol = N-dodecanoylsphing-4-enine + cholesteryl 3-beta-D-glucoside [RHEA:70307]
  a beta-D-xylosyl-(1<->1')-N-acylsphing-4-enine + cholesterol = cholesteryl 3-beta-D-xyloside + an N-acylsphing-4-enine [RHEA:70239]
  beta-D-glucosyl-N-octanoylsphing-4E-enine + cholesterol = N-octanoylsphing-4-enine + cholesteryl 3-beta-D-glucoside [RHEA:70303]
  beta-D-glucosyl-(1<->1')-N-(15Z-tetracosenoyl)-sphing-4-enine + cholesterol = N-(15Z-tetracosenoyl)-sphing-4-enine + cholesteryl 3-beta-D-glucoside [RHEA:70315]
